A KEGG organism pathway
Organism: Dermatophagoides farinae (American house dust mite) (Eukaryotes > Animals > other Arthropods > Chelicerates)
Projected from a reference pathway through KEGG orthologs, so not all of it need apply to this organism.
Only part of this genome's gene assignments is listed here.

[Reactions]
  Ammonia => L-Glutamine. ATP + L-Glutamate + Ammonia <=> ADP + Orthophosphate + L-Glutamine (R00253, EC 6.3.1.2). Catalysed by glutamine synthetase: 124496955, 124497282, Gs2 (124497334), 124497335.
  L-Glutamate <=> Ammonia. L-Glutamate + NAD+ + H2O <=> 2-Oxoglutarate + Ammonia + NADH + H+ (R00243, EC 1.4.1.3). Catalysed by glutamate dehydrogenase (NAD(P)+): Gdh (124499808).
  L-Glutamate <=> Ammonia. L-Glutamate + NADP+ + H2O <=> 2-Oxoglutarate + Ammonia + NADPH + H+ (R00248, EC 1.4.1.3). Catalysed by glutamate dehydrogenase (NAD(P)+): Gdh.
  L-Glutamine => L-Glutamate. 2 L-Glutamate + NAD+ <=> L-Glutamine + 2-Oxoglutarate + NADH + H+ (R00093, EC 1.4.1.14). Catalysed by glutamate synthase (NADH): 124499735.
  CO2 => HCO3-. HCO3- + H+ <=> CO2 + H2O (R10092, EC 4.2.1.1). Catalysed by carbonic anhydrase: 124491479, 124492716, 124495306, 124498401, 124499463; carbonic anhydrase 2: 124500356.
  HCO3- + Cyanate => Carbamate. Cyanate + H+ + HCO3- <=> CO2 + Carbamate (R03546, EC 4.2.1.104). Catalysed by cyanate lyase: 124491382.

This pathway is Nitrogen metabolism - Dermatophagoides farinae (American house dust mite).
KEGG pathway dfr00910
Class: Metabolism > Energy metabolism
